Organism: Dromas ardeola. Proteins placed by automatic annotation (unreviewed entries).

Member: succinate-semialdehyde dehydrogenase (NAD(+)) (EC 1.2.1.24); succinate-semialdehyde dehydrogenase [NAD(P)(+)] (EC 1.2.1.16). Genes: Aldh5a1 (DROARD_R08566, A0A7K5WZV9)
  succinate semialdehyde + NAD(+) + H2O = succinate + NADH + 2 H(+) [RHEA:13217]

Pathway: 4-aminobutanoate degradation (amino-acid degradation) in Dromas ardeola.
